Gut microbiome atlas model msp_1056: One carbon pool by folate
Organism: unclassified Sutterella (metagenomic species pangenome msp_1056)
13 reactions.
The model file names no subsystems; reactions are grouped by the subsystem or pathway that their identifiers have in BiGG, VMH, KEGG or MetaCyc, so a group may be only a fragment of its pathway.

- NADH + H+ + Dihydrofolate → NAD + Tetrahydrofolate in the cytosol. 5,6,7,8-Tetrahydrofolate:NAD+ oxidoreductase (EC 1.5.1.3), no gene assigned.
- ATP + Formate + Tetrahydrofolate → ADP + Phosphate + 10-Formyltetrahydrofolate in the cytosol. Formate:tetrahydrofolate ligase (ADP-forming) (EC 3.5.4.9, 6.3.4.3), no gene assigned.
- H2O + 5-10-Methenyltetrahydrofolate ⇌ H+ + 10-Formyltetrahydrofolate in the cytosol. 5,10-Methenyltetrahydrofolate 5-hydrolase(decyclizing) (EC 3.5.4.9, 6.3.4.3), no gene assigned.
- 10-Formyltetrahydrofolate + L-Methionyl-tRNA → H+ + Tetrahydrofolate + N-Formylmethionyl-tRNA in the cytosol. 10-Formyltetrahydrofolate:L-methionyl-tRNA N-formyltransferase (EC 2.1.2.9), no gene assigned.
- 2 NADP + Tetrahydrofolate → 2 NADPH + 2 H+ + Folate in the cytosol. dihydrofolate reductase (EC 1.5.1.3), no gene assigned.
- 2 NAD + Tetrahydrofolate ⇌ 2 NADH + 2 H+ + Folate in the cytosol. 5,6,7,8-Tetrahydrofolate:NAD+ oxidoreductase (EC 1.5.1.3), no gene assigned.
- NADPH + H+ + Dihydrofolate → NADP + Tetrahydrofolate in the cytosol. 5,6,7,8-Tetrahydrofolate:NADP+ oxidoreductase (EC 1.5.1.3), no gene assigned.
- NADP + 5-10-Methylenetetrahydrofolate ⇌ NADPH + 5-10-Methenyltetrahydrofolate in the cytosol. 5,10-methylenetetrahydrofolate:NADP+ oxidoreductase (EC 1.5.1.5), no gene assigned.
- H2O + 5-10-Methenyltetrahydrofolate + GAR → 2 H+ + Tetrahydrofolate + N-Formyl-GAR in the cytosol. rxn03005 (EC 2.1.2.2), no gene assigned.
- NAD + Dihydrofolate → NADH + H+ + Folate in the cytosol. Dihydrofolate:NAD+ oxidoreductase (EC 1.5.1.3), no gene assigned.
- NADP + Dihydrofolate → NADPH + H+ + Folate in the cytosol. Dihydrofolate:NADP+ oxidoreductase (EC 1.5.1.3), no gene assigned.
- ATP + 5-Formyltetrahydrofolate → ADP + Phosphate + 5-10-Methenyltetrahydrofolate in the cytosol. 5-Formyltetrahydrofolate cyclo-ligase (ADP-forming) (EC 6.3.3.2), no gene assigned.
- NADH + H+ + 5-10-Methylenetetrahydrofolate → NAD + 5-Methyltetrahydrofolate in the cytosol. 5-methyltetrahydrofolate:NAD+ oxidoreductase (EC 1.5.1.20), no gene assigned.